Organism: Spirodela polyrhiza
Source: MapMan bin assignment (MapMan store resource 545)

Component NYC1 (1):
spipo8g0043300

Component NOL (1):
spipo2g0005400

MapMan bin: Coenzyme metabolism > chlorophyll metabolism > chlorophyll catabolism > chlorophyll b reductase complex
Identifier: 7.13.2.4
Parent bin: Coenzyme metabolism > chlorophyll metabolism > chlorophyll catabolism
Child terms with annotated genes: Coenzyme metabolism > chlorophyll metabolism > chlorophyll catabolism > chlorophyll b reductase complex > component NYC1 (1); Coenzyme metabolism > chlorophyll metabolism > chlorophyll catabolism > chlorophyll b reductase complex > component NOL (1)
